One subsystem of EMBL GEMs Polaribacter atrinae KACC 17473, a genome-scale metabolic model of Polaribacter atrinae KACC 17473: 3 reactions and 3 genes.
The model file names no subsystems; reactions are grouped by the subsystem or pathway that their identifiers have in BiGG, VMH, KEGG or MetaCyc, so a group may be only a fragment of its pathway.

- AMP + Inorganic triphosphate ⇌ ADP + Diphosphate in the cytosol. Adenylate kinase (Inorganic triphosphate) (EC 2.7.4.3), encoded by WP_082864281.1.
- ATP + Ammonium + UTP → ADP + CTP + 2 H+ + Phosphate in the cytosol. CTP synthase  NH3 (EC 6.3.4.2), encoded by WP_068448376.1.
- H+ + H2O + 5-Methylcytosine ⇌ Ammonium + Thymine in the cytosol. 5-Methylcytosine aminohydrolase (EC 3.5.4.1), encoded by WP_068447346.1.

Genes: WP_082864281.1, WP_068448376.1, WP_068447346.1

Subsystem: Nucleotide Metabolism